Protein processing in endoplasmic reticulum - Sphaerochaeta associata
KEGG pathway sass04141
Organism: Sphaerochaeta associata (Prokaryotes > Bacteria > Spirochaetota > Sphaerochaeta)
Projected from a reference pathway through KEGG orthologs, so not all of it need apply to this organism.
Class: Genetic Information Processing > Folding, sorting and degradation

Genes
- htpG (MUG09_15965): molecular chaperone HtpG [K04079]
- MUG09_11875: Hsp20/alpha crystallin family protein [K13993]
- MUG09_15370: Hsp20/alpha crystallin family protein [K13993]
